Organism: Devosia limi DSM 17137. Proteins placed by automatic annotation (unreviewed entries).

Sub-pathway: pyridoxine 5'-phosphate from D-erythrose 4-phosphate
Step 4 of 5: 4-hydroxythreonine-4-phosphate dehydrogenase (EC 1.1.1.262). Genes: pdxA (VW29_05590, A0A0F5LUE2)
  4-(phosphooxy)-L-threonine + NAD(+) = 3-amino-2-oxopropyl phosphate + CO2 + NADH [RHEA:32275]
Step 5 of 5: pyridoxine 5'-phosphate synthase (EC 2.6.99.2). Genes: pdxJ (VW29_08645, A0A0F5LRU7)
  3-amino-2-oxopropyl phosphate + 1-deoxy-D-xylulose 5-phosphate = pyridoxine 5'-phosphate + phosphate + 2 H2O + H(+) [RHEA:15265]

Pathway: pyridoxine 5'-phosphate biosynthesis (cofactor biosynthesis) in Devosia limi DSM 17137.
